EMBL GEMs Thioclava indica DT23 4: Glyoxylate and dicarboxylate metabolism
Organism: Thioclava indica DT23 4
3 reactions and 7 genes.
The model file names no subsystems; reactions are grouped by the subsystem or pathway that their identifiers have in BiGG, VMH, KEGG or MetaCyc, so a group may be only a fragment of its pathway.

1. Glycolate oxidase (GLYCTO1), EC 1.1.3.15
   Glycolate + O2 => Glyoxylate + Hydrogen peroxide  (cytosol)
   Genes: WP_038128560.1 and WP_038128562.1 and WP_038128564.1

2. Glyoxylate oxidase (GLXO1)
   Glyoxylate + H2O + NAD+ => 2 H+ + NADH + Oxalate  (cytosol)
   Genes: WP_038130921.1 or WP_051697122.1 or WP_051697433.1

3. Glycine oxidase (GLYO1), EC 1.4.3.19, 1.4.3.3
   Glycine + H2O + O2 => Glyoxylate + Hydrogen peroxide + Ammonium  (cytosol)
   Genes: WP_038130780.1